MapMan bin: Protein translocation > endoplasmic reticulum > co-translational insertion system > Sec61 subcomplex > subunit beta
Species: Helianthus annuus
Database: MapMan bin assignment (PLAZA 5.0)
Identifier: 23.3.1.3.2
Parent bin: Protein translocation > endoplasmic reticulum > co-translational insertion system > Sec61 subcomplex

Genes assigned to this bin (4):
HanXRQChr02g0055921 HanXRQChr04g0123411 HanXRQChr16g0519721 HanXRQChr17g0568171
